Organism: Oryza sativa Kitaake
Source: MapMan bin assignment (PLAZA 5.0)

Genes assigned to this bin (1):
- OsKitaake03g353700

MapMan bin: Protein biosynthesis > organelle machinery > plastidial ribosome > small ribosomal subunit proteome > component psRPS9
Identifier: 17.7.2.2.9
Parent bin: Protein biosynthesis > organelle machinery > plastidial ribosome > small ribosomal subunit proteome
